A KEGG organism pathway
Organism: Cryptococcus bacillisporus (Eukaryotes > Fungi > Basidiomycetes > Tremellomycetes)
Derived from the reference map by orthology, which does not show that the pathway is active here.

Reaction sequence 1 (genes listed for only part of it):
1) 1-Phosphatidyl-D-myo-inositol => 1-Phosphatidyl-1D-myo-inositol 4-phosphate. ATP + 1-Phosphatidyl-D-myo-inositol <=> ADP + 1-Phosphatidyl-1D-myo-inositol 4-phosphate (R03361, EC 2.7.1.67). Catalysed by phosphatidylinositol 4-kinase A: I312_103298 (91983343); phosphatidylinositol 4-kinase B: I312_104751 (91984796).
2) 1-Phosphatidyl-1D-myo-inositol 4-phosphate => 1-Phosphatidyl-D-myo-inositol 4,5-bisphosphate. ATP + 1-Phosphatidyl-1D-myo-inositol 4-phosphate <=> ADP + 1-Phosphatidyl-D-myo-inositol 4,5-bisphosphate (R03469, EC 2.7.1.68). Catalysed by 1-phosphatidylinositol-4-phosphate 5-kinase: I312_101339 (91981387).
3) 1-Phosphatidyl-D-myo-inositol 4,5-bisphosphate => D-myo-Inositol 1,4,5-trisphosphate. 1-Phosphatidyl-D-myo-inositol 4,5-bisphosphate + H2O <=> D-myo-Inositol 1,4,5-trisphosphate + 1,2-Diacyl-sn-glycerol (R03435, EC 3.1.4.11). Catalysed by phosphatidylinositol phospholipase C, delta: I312_102168 (91982216).
4) D-myo-Inositol 1,4,5-trisphosphate => 1D-myo-Inositol 1,3,4,5-tetrakisphosphate. Reaction R03433. No gene is listed for this step.

Reaction sequence 2 (genes listed for only part of it):
1) 1D-myo-Inositol 1,3,4-trisphosphate => 1D-myo-Inositol 1,3,4,6-tetrakisphosphate. Reaction R03429. No gene is listed for this step.
2) 1D-myo-Inositol 1,3,4,6-tetrakisphosphate => 1D-myo-Inositol 1,3,4,5,6-pentakisphosphate. ATP + 1D-myo-Inositol 1,3,4,6-tetrakisphosphate <=> ADP + 1D-myo-Inositol 1,3,4,5,6-pentakisphosphate (R03478, EC 2.7.1.140). Catalysed by inositol-polyphosphate multikinase: I312_105892 (91985936).
3) 1D-myo-Inositol 1,3,4,5,6-pentakisphosphate => Phytic acid. Phytic acid + ADP <=> 1D-myo-Inositol 1,3,4,5,6-pentakisphosphate + ATP (R05202, EC 2.7.1.158). Catalysed by inositol-pentakisphosphate 2-kinase: I312_100239 (91980287).

Further reactions:
* 1D-myo-Inositol 3-phosphate => myo-Inositol. 1D-myo-Inositol 3-phosphate + H2O <=> myo-Inositol + Orthophosphate (R01187, EC 3.1.3.25). Catalysed by myo-inositol-1(or 4)-monophosphatase: I312_101992 (91982040), I312_105017 (91985062).
* 1-Phosphatidyl-D-myo-inositol => Inositol 1-phosphate. 1-Phosphatidyl-D-myo-inositol + H2O <=> Inositol 1-phosphate + 1,2-Diacyl-sn-glycerol (R03332, EC 3.1.4.11, 4.6.1.13). Catalysed by 1-phosphatidylinositol phosphodiesterase: I312_102266 (91982314); phosphatidylinositol phospholipase C, delta: I312_102168.
* Inositol 1-phosphate => myo-Inositol. Inositol 1-phosphate + H2O <=> myo-Inositol + Orthophosphate (R01185, EC 3.1.3.25). Catalysed by myo-inositol-1(or 4)-monophosphatase: I312_101992, I312_105017.
* myo-Inositol <=> 2,4,6/3,5-Pentahydroxycyclohexanone. myo-Inositol + NAD+ <=> 2,4,6/3,5-Pentahydroxycyclohexanone + NADH + H+ (R01183, EC 1.1.1.18). Catalysed by myo-inositol 2-dehydrogenase / D-chiro-inositol 1-dehydrogenase: I312_101637 (91981685), I312_101675 (91981723), I312_104170 (91984215), I312_104255 (91984300), I312_106370 (91986413), I312_106372 (91986415).
* 3-Oxopropanoate => Acetyl-CoA. 3-Oxopropanoate + CoA + NAD+ <=> Acetyl-CoA + CO2 + NADH + H+ (R00705, EC 1.2.1.18, 1.2.1.27). Catalysed by malonate-semialdehyde dehydrogenase (acetylating) / methylmalonate-semialdehyde dehydrogenase: I312_100472 (91980520), I312_106359 (91986402).
* 3-Oxopropanoate => Acetyl-CoA. 3-Oxopropanoate + CoA + NADP+ <=> Acetyl-CoA + CO2 + NADPH + H+ (R00706, EC 1.2.1.18). Catalysed by malonate-semialdehyde dehydrogenase (acetylating) / methylmalonate-semialdehyde dehydrogenase: I312_100472, I312_106359.
* Glycerone phosphate => D-Glyceraldehyde 3-phosphate. D-Glyceraldehyde 3-phosphate <=> Glycerone phosphate (R01015, EC 5.3.1.1). Catalysed by triosephosphate isomerase (TIM): I312_104672 (91984717).
* myo-Inositol => D-Glucuronate. myo-Inositol + Oxygen <=> D-Glucuronate + H2O (R01184, EC 1.13.99.1). Catalysed by inositol oxygenase: I312_104070 (91984115), I312_106366 (91986409).
* myo-Inositol => 1-Phosphatidyl-D-myo-inositol. CDP-diacylglycerol + myo-Inositol <=> CMP + 1-Phosphatidyl-D-myo-inositol (R01802, EC 2.7.8.11). Catalysed by CDP-diacylglycerol--inositol 3-phosphatidyltransferase: I312_105577 (91985622).
* 1-Phosphatidyl-D-myo-inositol => 1-Phosphatidyl-1D-myo-inositol 3-phosphate. ATP + 1-Phosphatidyl-D-myo-inositol <=> ADP + 1-Phosphatidyl-1D-myo-inositol 3-phosphate (R03362, EC 2.7.1.137). Catalysed by phosphatidylinositol 3-kinase: I312_101360 (91981408).
* 1-Phosphatidyl-1D-myo-inositol 3-phosphate => 1-Phosphatidyl-D-myo-inositol. 1-Phosphatidyl-1D-myo-inositol 3-phosphate + H2O <=> 1-Phosphatidyl-D-myo-inositol + Orthophosphate (R03363, EC 3.1.3.67). Catalysed by phosphatidylinositol-3,4,5-trisphosphate 3-phosphatase and dual-specificity protein phosphatase PTEN: I312_103388 (91983433).
* Phosphatidylinositol-3,4,5-trisphosphate => 1-Phosphatidyl-D-myo-inositol 4,5-bisphosphate. Phosphatidylinositol-3,4,5-trisphosphate + H2O <=> 1-Phosphatidyl-D-myo-inositol 4,5-bisphosphate + Orthophosphate (R04513, EC 3.1.3.67). Catalysed by phosphatidylinositol-3,4,5-trisphosphate 3-phosphatase and dual-specificity protein phosphatase PTEN: I312_103388.
* 1-Phosphatidyl-D-myo-inositol 4,5-bisphosphate => 1-Phosphatidyl-1D-myo-inositol 4-phosphate. 1-Phosphatidyl-D-myo-inositol 4,5-bisphosphate + H2O <=> 1-Phosphatidyl-1D-myo-inositol 4-phosphate + Orthophosphate (R04404, EC 3.1.3.36). Catalysed by inositol polyphosphate 5-phosphatase INPP5B/F: I312_105205 (91985250); synaptojanin: I312_101710 (91981758).
* 1-Phosphatidyl-1D-myo-inositol 3-phosphate => 1-Phosphatidyl-1D-myo-inositol 3,5-bisphosphate. ATP + 1-Phosphatidyl-1D-myo-inositol 3-phosphate <=> ADP + 1-Phosphatidyl-1D-myo-inositol 3,5-bisphosphate (R05802, EC 2.7.1.150). Catalysed by 1-phosphatidylinositol-3-phosphate 5-kinase: I312_100327 (91980375), I312_106015 (91986059).
* 1-Phosphatidyl-1D-myo-inositol 3,5-bisphosphate => 1-Phosphatidyl-1D-myo-inositol 5-phosphate. 1-Phosphatidyl-1D-myo-inositol 3,5-bisphosphate + H2O <=> 1-Phosphatidyl-1D-myo-inositol 5-phosphate + Orthophosphate (R10928, EC 3.1.3.95). Catalysed by myotubularin-related protein 6/7/8: I312_101335 (91981383).
* Phosphatidylinositol-3,4,5-trisphosphate => 1-Phosphatidyl-1D-myo-inositol 3,4-bisphosphate. Phosphatidylinositol-3,4,5-trisphosphate + H2O <=> 1-Phosphatidyl-1D-myo-inositol 3,4-bisphosphate + Orthophosphate (R09827, EC 3.1.3.36). Catalysed by inositol polyphosphate 5-phosphatase INPP5B/F: I312_105205; synaptojanin: I312_101710.
* 1-Phosphatidyl-1D-myo-inositol 3,5-bisphosphate => 1-Phosphatidyl-1D-myo-inositol 3-phosphate. 1-Phosphatidyl-1D-myo-inositol 3,5-bisphosphate + H2O <=> 1-Phosphatidyl-1D-myo-inositol 3-phosphate + Orthophosphate (R12124, EC 3.1.3.-). Catalysed by phosphatidylinositol 3,5-bisphosphate 5-phosphatase: I312_104348 (91984393).
* 1-Phosphatidyl-1D-myo-inositol 4-phosphate => 1-Phosphatidyl-D-myo-inositol. 1-Phosphatidyl-1D-myo-inositol 4-phosphate + H2O <=> 1-Phosphatidyl-D-myo-inositol + Orthophosphate (R11680, EC 3.1.3.-). Catalysed by phosphatidylinositol 4-phosphatase: I312_105937 (91985981); phosphatidylinositol 4-phosphatase: I312_105922 (91985966).
* myo-Inositol 4-phosphate => myo-Inositol. myo-Inositol 4-phosphate + H2O <=> myo-Inositol + Orthophosphate (R01186, EC 3.1.3.25). Catalysed by myo-inositol-1(or 4)-monophosphatase: I312_101992, I312_105017.
* D-myo-Inositol 1,4,5-trisphosphate => 1D-myo-Inositol 1,4,5,6-tetrakisphosphate. ATP + D-myo-Inositol 1,4,5-trisphosphate <=> ADP + 1D-myo-Inositol 1,4,5,6-tetrakisphosphate (R05800, EC 2.7.1.151). Catalysed by inositol-polyphosphate multikinase: I312_105892.
* 1D-myo-Inositol 1,4,5,6-tetrakisphosphate => 1D-myo-Inositol 1,3,4,5,6-pentakisphosphate. ATP + 1D-myo-Inositol 1,4,5,6-tetrakisphosphate <=> ADP + 1D-myo-Inositol 1,3,4,5,6-pentakisphosphate (R05801, EC 2.7.1.151). Catalysed by inositol-polyphosphate multikinase: I312_105892.
* Phytic acid => 1-Diphosinositol pentakisphosphate. ATP + Phytic acid <=> ADP + 1-Diphosinositol pentakisphosphate (R05799, EC 2.7.4.24). Catalysed by inositol-hexakisphosphate/diphosphoinositol-pentakisphosphate 1-kinase: I312_104548 (91984593).
* 1-Diphosinositol pentakisphosphate => 1D-myo-Inositol 1,5-bis(diphosphate) 2,3,4,6-tetrakisphosphate. ATP + 1-Diphosinositol pentakisphosphate <=> ADP + 1D-myo-Inositol 1,5-bis(diphosphate) 2,3,4,6-tetrakisphosphate (R10548, EC 2.7.4.21). Catalysed by inositol-hexakisphosphate 5-kinase: I312_102198 (91982246).
* Phytic acid => 5-PP-InsP5. ATP + Phytic acid <=> ADP + 5-PP-InsP5 (R09087, EC 2.7.4.21). Catalysed by inositol-hexakisphosphate 5-kinase: I312_102198.
* 5-PP-InsP5 => 1D-myo-Inositol 1,5-bis(diphosphate) 2,3,4,6-tetrakisphosphate. ATP + 5-PP-InsP5 <=> ADP + 1D-myo-Inositol 1,5-bis(diphosphate) 2,3,4,6-tetrakisphosphate (R08964, EC 2.7.4.24). Catalysed by inositol-hexakisphosphate/diphosphoinositol-pentakisphosphate 1-kinase: I312_104548.
* D-Glucose 6-phosphate <=> 1D-myo-Inositol 3-phosphate (R07324, EC 5.5.1.4). Catalysed by myo-inositol-1-phosphate synthase: I312_101717 (91981765).
* 1D-chiro-Inositol <=> 1-Keto-D-chiro-inositol. 1D-chiro-Inositol + NAD+ <=> 1-Keto-D-chiro-inositol + NADH + H+ (R09951, EC 1.1.1.369). Catalysed by myo-inositol 2-dehydrogenase / D-chiro-inositol 1-dehydrogenase: I312_101637, I312_101675, I312_104170, I312_104255, I312_106370, I312_106372.

Name of this pathway: Inositol phosphate metabolism - Cryptococcus bacillisporus
KEGG pathway cbas00562
Class: Metabolism > Carbohydrate metabolism
